Organism: Spirodela polyrhiza
Source: MapMan bin assignment (MapMan store resource 545)

E3 ubiquitin ligase component LTN1 (1):
spipo22g0028000

Component RQC1 (1):
spipo9g0052800

Component RQC2 (1):
spipo6g0017000

MapMan bin: RNA processing > RNA homeostasis > NGD No-Go Decay > Ribosome-associated Quality Control (RQC) complex
Identifier: 16.4.7.2
Parent bin: RNA processing > RNA homeostasis > NGD No-Go Decay
Child terms with annotated genes: RNA processing > RNA homeostasis > NGD No-Go Decay > Ribosome-associated Quality Control (RQC) complex > E3 ubiquitin ligase component LTN1 (1); RNA processing > RNA homeostasis > NGD No-Go Decay > Ribosome-associated Quality Control (RQC) complex > component RQC1 (1); RNA processing > RNA homeostasis > NGD No-Go Decay > Ribosome-associated Quality Control (RQC) complex > component RQC2 (1)
